A KEGG organism pathway
Organism: Pseudonocardia petroleophila (Prokaryotes > Bacteria > Actinomycetota > Pseudonocardia)
Derived from the reference map by orthology, which does not show that the pathway is active here.

[Reactions]
- cis-2,3-Dihydro-2,3-dihydroxybiphenyl => Biphenyl-2,3-diol. cis-2,3-Dihydro-2,3-dihydroxybiphenyl + NAD+ <=> Biphenyl-2,3-diol + NADH + H+ (R05239, EC 1.3.1.56). Catalysed by cis-2,3-dihydrobiphenyl-2,3-diol dehydrogenase: H6H00_04700.
- cis-2,3-Dihydro-2,3-dihydroxy-4'-chlorobiphenyl => 2,3-Dihydroxy-4'-chlorobiphenyl. cis-2,3-Dihydro-2,3-dihydroxy-4'-chlorobiphenyl + NAD+ <=> 2,3-Dihydroxy-4'-chlorobiphenyl + NADH + H+ (R05241, EC 1.3.1.56). Catalysed by cis-2,3-dihydrobiphenyl-2,3-diol dehydrogenase: H6H00_04700.
- 2-Hydroxy-2,4-pentadienoate => 4-Hydroxy-2-oxopentanoate. 2-Hydroxy-2,4-pentadienoate + H2O <=> 4-Hydroxy-2-oxopentanoate (R02601, EC 4.2.1.80). Catalysed by 2-keto-4-pentenoate hydratase: H6H00_29785, H6H00_26515.
- 4-Hydroxy-2-oxopentanoate => Pyruvate + Acetaldehyde. Acetaldehyde + Pyruvate <=> 4-Hydroxy-2-oxopentanoate (R00750, EC 4.1.3.39). Catalysed by 4-hydroxy 2-oxovalerate aldolase: dmpG (H6H00_29935).
- Acetaldehyde => Acetyl-CoA. Acetaldehyde + CoA + NAD+ <=> Acetyl-CoA + NADH + H+ (R00228, EC 1.2.1.10). Catalysed by acetaldehyde dehydrogenase: H6H00_29940.
- 2-Hydroxymuconate <=> gamma-Oxalocrotonate (R03966, EC 5.3.2.6). Catalysed by 4-oxalocrotonate tautomerase: H6H00_29795.
- gamma-Oxalocrotonate => 2-Hydroxy-2,4-pentadienoate. gamma-Oxalocrotonate <=> 2-Hydroxy-2,4-pentadienoate + CO2 (R02602, EC 4.1.1.77). Catalysed by 2-oxo-3-hexenedioate decarboxylase: H6H00_29790.

Name of this pathway: Dioxin degradation - Pseudonocardia petroleophila
KEGG pathway ppel00621
Class: Metabolism > Xenobiotics biodegradation and metabolism
